phytochromobilin biosynthesis

Organism: Oryza meridionalis
Source: OmeridionalisCyc enzyme list, placed on PMN pathways by enzyme name (computationally predicted pathway/genome database)

Reaction steps:
1. protoheme + 3 dioxygen + 6 reduced ferredoxin [iron-sulfur] cluster + 8 H+ => biliverdin-IX-α + Fe2+ + carbon monoxide + 6 oxidized ferredoxin [iron-sulfur] cluster + 3 H2O (EC 1.14.15.20; RXN-17523)
   enzyme: heme oxygenase, encoded by OMERI06G20930, OMERI03G18500
2. biliverdin-IX-α + 2 reduced ferredoxin [iron-sulfur] cluster + 2 H+ => (3Z)-phytochromobilin + 2 oxidized ferredoxin [iron-sulfur] cluster (EC 1.3.7.4; 1.3.7.4-RXN)
   enzyme: phytochromobilin:ferredoxin oxidoreductase, encoded by OMERI01G40720, OMERI01G40730
3. (3Z)-phytochromobilin => (3E)-phytochromobilin (EC 5.2.1; RXN-13968)
   no enzyme is linked to this step in the database

Genes (4): OMERI06G20930, OMERI03G18500, OMERI01G40720, OMERI01G40730

Identifier: PWY-7170
Pathway class: Cofactor, Carrier, and Vitamin Biosynthesis
Linked pathways: protoheme -> heme b biosynthesis I (aerobic)
Evidence in the reference record: experimental
References: PMID 16428602

Summary (from the reference record of this pathway):
Phytochromes are photoreceptors that respond to red and far-red light in photosynthetic organisms. Phytochromes are dimeric proteins with each monomer covalently attached with a bilin chromophore [PMID 16387836, 20534495]. The plant bilin chromophore (3E)-phytochromobilin is synthesized from heme in the chloroplast. The assembly of phytochrome occurs in the cytoplasm. The committed step in phytochromobilin biosynthesis is catalyzed by heme oxygenase (HO). Although HOs with other regiospecificities were known from bacteria and insects, the Arabidopsis HOs were shown to only produce biliverdin (BV) IXalpha isomer from heme [PMID 19860740]. BV is subsequently reduced in plants to (3Z)- and (3E)-phytochromobilin [PMID 7744741]. It's not clear whether the isomerization of (3Z) to (3E)-phytochromobilin is enzyme catalyzed or spontaneous. Different BV reductases with unique double bond specificities found in different organisms divert BV to distinct end products, such as bilirubin in mammals, phycocyanobilin and phycoerythrobilin in cyanobacteria and red algae, and phytochromobilin in plants and green algae [PMID 11283349].
